N-acetylneuraminate degradation in Streptococcus salivarius K12

Class: Amino-sugar metabolism. Proteins placed by automatic annotation (unreviewed entries).

Sub-pathway: D-fructose 6-phosphate from N-acetylneuraminate
Step 5 of 5: glucosamine-6-phosphate deaminase (EC 3.5.99.6). Genes: nagB (RSSL_01682, J7TX23)
  alpha-D-glucosamine 6-phosphate + H2O = beta-D-fructose 6-phosphate + NH4(+) [RHEA:12172]
